Organism: Urinicoccus massiliensis. Proteins placed by automatic annotation (unreviewed entries).

Member: glycine hydroxymethyltransferase (EC 2.1.2.1). Genes: glyA (NCTC13150_00817, A0A8H2M7N7)
  (6R)-5,10-methylene-5,6,7,8-tetrahydrofolate + glycine + H2O = (6S)-5,6,7,8-tetrahydrofolate + L-serine [RHEA:15481]
Member: formate--tetrahydrofolate ligase (EC 6.3.4.3). Genes: fhs (NCTC13150_00736, A0A8H2M6K0)
  (6S)-5,6,7,8-tetrahydrofolate + formate + ATP = (6R)-10-formyltetrahydrofolate + ADP + phosphate [RHEA:20221]
Other members. Genes: mmuM (NCTC13150_01961, A0A8H2R284)

Pathway: tetrahydrofolate interconversion (one-carbon metabolism) in Urinicoccus massiliensis.
